CTP biosynthesis via salvage pathway in Crypturellus undulatus

Class: Pyrimidine metabolism. Proteins placed by automatic annotation (unreviewed entries).

Sub-pathway: CTP from cytidine
Step 1 of 3: uridine/cytidine kinase (EC 2.7.1.48). Genes: Uck2 (CRYUND_R12726, A0A7K4LHP0), Uck1 (CRYUND_R12372, A0A7K4LV97)
  uridine + ATP = UMP + ADP + H(+) [RHEA:16825]
  cytidine + ATP = CMP + ADP + H(+) [RHEA:24674]
